L-valine biosynthesis in Puccinia graminis f. sp. tritici CRL 75-36-700-3

Class: Amino-acid biosynthesis. Proteins placed by automatic annotation (unreviewed entries).

Sub-pathway: L-valine from pyruvate
Step 1 of 4: acetolactate synthase (EC 2.2.1.6). Genes: PGTG_04994 (E3K3I1)
  2 pyruvate + H(+) = (2S)-2-acetolactate + CO2 [RHEA:25249]
Step 2 of 4: ketol-acid reductoisomerase (NADP(+)) (EC 1.1.1.86); ketol-acid reductoisomerase [NAD(P)(+)] (EC 1.1.1.383). Genes: PGTG_04900 (E3K387)
  (2R)-2,3-dihydroxy-3-methylbutanoate + NADP(+) = (2S)-2-acetolactate + NADPH + H(+) [RHEA:22068]
  (2R,3R)-2,3-dihydroxy-3-methylpentanoate + NADP(+) = (S)-2-ethyl-2-hydroxy-3-oxobutanoate + NADPH + H(+) [RHEA:13493]
Step 3 of 4: dihydroxy-acid dehydratase (EC 4.2.1.9). Genes: PGTG_09284 (E3KGZ6)
  (2R)-2,3-dihydroxy-3-methylbutanoate = 3-methyl-2-oxobutanoate + H2O [RHEA:24809]
  (2R,3R)-2,3-dihydroxy-3-methylpentanoate = (S)-3-methyl-2-oxopentanoate + H2O [RHEA:27694]
